Murein Recycling in Archangium gephyra DSM 2261
Subsystem of EMBL GEMs Archangium gephyra DSM 2261, a genome-scale metabolic model of Archangium gephyra DSM 2261. It holds 30 reactions and 22 genes.
The model file names no subsystems; reactions are grouped by the subsystem or pathway that their identifiers have in BiGG, VMH, KEGG or MetaCyc, so a group may be only a fragment of its pathway.

1. D-alanine-D-alanine dipeptidase, EC 3.4.13.22
   D-Alanyl-D-alanine + H2O → 2 D-Alanine  (cytosol)
   Genes: WP_047860421.1

2. D alanine D alanine dipeptidase, EC 3.4.13.22
   D-Alanyl-D-alanine + H2O → 2 D-Alanine  (periplasm)

3. Murein D,D-endopeptidase (murein5px4p) (periplasm)
   H2O + Two disacharide linked murein units, pentapeptide crosslinked tetrapeptide (A2pm->D-ala) (middle of chain) → Two linked disacharide pentapeptide and tetrapeptide murein units (uncrosslinked, middle of chain)  (periplasm)
   Genes: WP_047858125.1 or WP_047861736.1

4. Murein D,D-endopeptidase (murein4px4px4p) (periplasm)
   H2O + Three disacharide linked murein units (tetrapeptide crosslinked tetrapeptide (A2pm->D-ala) & tetrapeptide corsslinked tetrapeptide (A2pm->D-ala)) (middle of chain) → Three disacharide linked murein units (tetrapeptide crosslinked tetrapeptide (A2pm->D-ala), one uncrosslinked tetrapaptide) (middle of chain)  (periplasm)
   Genes: WP_047858125.1 or WP_047861736.1

5. Murein lytic transglycosylase (murein4px4p4p) (periplasm)
   Three disacharide linked murein units (tetrapeptide crosslinked tetrapeptide (A2pm->D-ala), one uncrosslinked tetrapaptide) (middle of chain) → N-Acetyl-D-glucosamine(anhydrous)N-Acetylmuramyl-tetrapeptide + Two disacharide linked murein units, tetrapeptide corsslinked tetrapeptide (A2pm->D-ala) (middle of chain)  (periplasm)
   Genes: WP_047856969.1 or WP_053066414.1 or WP_053067202.1 or WP_082176011.1

6. N-Acetyl-D-glucosamine(anhydrous)N-Acetylmuramyl-tetrapeptide amidase (periplasm)
   N-Acetyl-D-glucosamine(anhydrous)N-Acetylmuramyl-tetrapeptide + H2O → L-alanine-D-glutamate-meso-2,6-diaminoheptanedioate-D-alanine + N-Acetyl-D-glucosamine(anhydrous)N-Acetylmuramic acid  (periplasm)
   Genes: WP_047853942.1 or WP_047856239.1 or WP_047857955.1

7. Tetrapeptide (LalaDgluMdapDala) transport via ABC system (periplasm)
   ATP [cytosol] + H2O [cytosol] + L-alanine-D-glutamate-meso-2,6-diaminoheptanedioate-D-alanine [periplasm] → L-alanine-D-glutamate-meso-2,6-diaminoheptanedioate-D-alanine [cytosol] + ADP [cytosol] + H+ [cytosol] + Phosphate [cytosol]

8. Tetrapeptide L,D-carboxypeptidase
   L-alanine-D-glutamate-meso-2,6-diaminoheptanedioate-D-alanine + H2O → L-alanine-D-glutamate-meso-2,6-diaminoheptanedioate + D-Alanine  (cytosol)
   Genes: WP_047856112.1

9. UDP-N-acetylmuramate:L-alanyl-gamma-D-glutamyl-meso-diaminopimelate ligase
   L-alanine-D-glutamate-meso-2,6-diaminoheptanedioate + ATP + UDP-N-acetylmuramate → ADP + H+ + Phosphate + UDP-N-acetylmuramoyl-L-alanyl-D-gamma-glutamyl-meso-2,6-diaminopimelate  (cytosol)
   Genes: WP_047856114.1

10. UDP-N-acetylmuramate:L-alanyl-gamma-D-glutamyl-meso-diaminopimelate-D-alanine ligase
   L-alanine-D-glutamate-meso-2,6-diaminoheptanedioate-D-alanine + ATP + UDP-N-acetylmuramate → ADP + H+ + Phosphate + UDP-N-acetylmuramoyl-L-alanyl-D-gamma-glutamyl-meso-2,6-diaminopimelate-D-alanine  (cytosol)
   Genes: WP_047856114.1

11. UDP-N-acetylmuramoyl-L-alanyl-D-gamma-glutamyl-meso-2,6-diaminopimelate-D-alanine L,D-carboxypeptidase
   H2O + UDP-N-acetylmuramoyl-L-alanyl-D-gamma-glutamyl-meso-2,6-diaminopimelate-D-alanine → D-Alanine + UDP-N-acetylmuramoyl-L-alanyl-D-gamma-glutamyl-meso-2,6-diaminopimelate  (cytosol)
   Genes: WP_047856112.1

12. GlcNAc-anhMurNAc transport in via proton symport (periplasm)
   N-Acetyl-D-glucosamine(anhydrous)N-Acetylmuramic acid [periplasm] + H+ [periplasm] → N-Acetyl-D-glucosamine(anhydrous)N-Acetylmuramic acid [cytosol] + H+ [cytosol]
   Genes: WP_047853850.1

13. N-Acetyl-D-glucosamine(anhydrous)N-Acetylmuramyl beta -1,4-N-acetylglucosaminidase
   N-Acetyl-D-glucosamine(anhydrous)N-Acetylmuramic acid + H2O → N-Acetyl-D-glucosamine + 1,6-anhydrous-N-Acetylmuramate  (cytosol)
   Genes: WP_047860631.1

14. N-acetylglucosamine kinase, EC 2.7.1.59
   N-Acetyl-D-glucosamine + ATP → N-Acetyl-D-glucosamine 6-phosphate + ADP + H+  (cytosol)

15. 1,6-anhydrous-N-Acetylmuramate kinase
   1,6-anhydrous-N-Acetylmuramate + ATP + H2O → N-acetylmuramate 6-phosphate + ADP + H+  (cytosol)

16. GlcNAc-anhMurNAc tetrapeptide transport in via proton symport (periplasm)
   N-Acetyl-D-glucosamine(anhydrous)N-Acetylmuramyl-tetrapeptide [periplasm] + H+ [periplasm] → N-Acetyl-D-glucosamine(anhydrous)N-Acetylmuramyl-tetrapeptide [cytosol] + H+ [cytosol]
   Genes: WP_047853850.1

17. N-Acetyl-D-glucosamine(anhydrous)N-Acetylmuramyl-tetrapeptide amidase
   N-Acetyl-D-glucosamine(anhydrous)N-Acetylmuramyl-tetrapeptide + H2O → L-alanine-D-glutamate-meso-2,6-diaminoheptanedioate-D-alanine + N-Acetyl-D-glucosamine(anhydrous)N-Acetylmuramic acid  (cytosol)
   Genes: WP_047853787.1 or WP_047853942.1 or WP_047857955.1

18. N-Acetyl-D-glucosamine(anhydrous)N-Acetylmuramyl-tetrapeptide L,D-carboxypeptidase
   N-Acetyl-D-glucosamine(anhydrous)N-Acetylmuramyl-tetrapeptide + H2O → D-Alanine + N-Acetyl-D-glucosamine(anhydrous)N-Acetylmuramyl-tripeptide  (cytosol)
   Genes: WP_047856112.1

19. N-Acetyl-D-glucosamine(anhydrous)N-Acetylmuramyl-tripeptide amidase
   N-Acetyl-D-glucosamine(anhydrous)N-Acetylmuramyl-tripeptide + H2O → L-alanine-D-glutamate-meso-2,6-diaminoheptanedioate + N-Acetyl-D-glucosamine(anhydrous)N-Acetylmuramic acid  (cytosol)
   Genes: WP_047853787.1 or WP_047853942.1 or WP_047857955.1

20. N-Acetyl-D-glucosamine(anhydrous)N-Acetylmuramyl-tripeptide beta -1,4-N-acetylglucosaminidase
   N-Acetyl-D-glucosamine(anhydrous)N-Acetylmuramyl-tripeptide + H2O → N-Acetyl-D-glucosamine + 1,6-anhydrous-N-Acetylmuramyl-tripeptide  (cytosol)
   Genes: WP_047860631.1

21. Anhydrous-N-Acetylmuramyl-tripeptide amidase
   1,6-anhydrous-N-Acetylmuramyl-tripeptide + H2O → L-alanine-D-glutamate-meso-2,6-diaminoheptanedioate + 1,6-anhydrous-N-Acetylmuramate  (cytosol)
   Genes: WP_047853787.1 or WP_047853942.1 or WP_047857955.1

22. N-Acetyl-D-glucosamine(anhydrous)N-Acetylmuramyl-tetrapeptide beta -1,4-N-acetylglucosaminidase
   N-Acetyl-D-glucosamine(anhydrous)N-Acetylmuramyl-tetrapeptide + H2O → N-Acetyl-D-glucosamine + 1,6-anhydrous-N-Acetylmuramyl-tetrapeptide  (cytosol)
   Genes: WP_047860631.1

23. Anhydrous-N-Acetylmuramyl-tetrapeptide amidase
   1,6-anhydrous-N-Acetylmuramyl-tetrapeptide + H2O → L-alanine-D-glutamate-meso-2,6-diaminoheptanedioate-D-alanine + 1,6-anhydrous-N-Acetylmuramate  (cytosol)
   Genes: WP_047853787.1 or WP_047853942.1 or WP_047857955.1

24. Anhydrous-N-Acetylmuramyl-tetrapeptide L,D-carboxypeptidase
   1,6-anhydrous-N-Acetylmuramyl-tetrapeptide + H2O → D-Alanine + 1,6-anhydrous-N-Acetylmuramyl-tripeptide  (cytosol)
   Genes: WP_047856112.1

25. Murein D,D-endopeptidase (murein4px4p) (periplasm)
   H2O + Two disacharide linked murein units, tetrapeptide corsslinked tetrapeptide (A2pm->D-ala) (middle of chain) → Two linked disacharide tetrapeptide murein units (uncrosslinked, middle of chain)  (periplasm)
   Genes: WP_047858125.1 or WP_047861736.1

26. Murein lytic transglycosylase (murein4p4p) (periplasm)
   Two linked disacharide tetrapeptide murein units (uncrosslinked, middle of chain) → 2 N-Acetyl-D-glucosamine(anhydrous)N-Acetylmuramyl-tetrapeptide  (periplasm)
   Genes: WP_047856969.1 or WP_053066414.1 or WP_053067202.1 or WP_082176011.1

27. Murein L,D-endopeptidase (murein5px3p) (periplasm)
   H2O + Two disacharide linked murein units, pentapeptide corsslinked tripeptide (A2pm->A2pm) (middle of chain) → Two linked disacharide pentapeptide and tripeptide murein units (uncrosslinked, middle of chain)  (periplasm)
   Genes: WP_047856360.1 or WP_047857679.1 or WP_047857680.1 or WP_047857726.1 or WP_047857829.1 or WP_047860119.1 or WP_082175615.1

28. Murein lytic transglycosylase (murein4p3p) (periplasm)
   Two linked disacharide tetrapeptide and tripeptide murein units (uncrosslinked, middle of chain) → N-Acetyl-D-glucosamine(anhydrous)N-Acetylmuramyl-tripeptide + N-Acetyl-D-glucosamine(anhydrous)N-Acetylmuramyl-tetrapeptide  (periplasm)
   Genes: WP_047856969.1 or WP_053066414.1 or WP_053067202.1 or WP_082176011.1

29. GlcNAc-anhMurNAc tripeptide transport in via proton symport (periplasm)
   N-Acetyl-D-glucosamine(anhydrous)N-Acetylmuramyl-tripeptide [periplasm] + H+ [periplasm] → N-Acetyl-D-glucosamine(anhydrous)N-Acetylmuramyl-tripeptide [cytosol] + H+ [cytosol]
   Genes: WP_047853850.1

30. Murein lytic transglycosylase (murein3p3p) (periplasm)
   Two linked disacharide tripeptide murein units (uncrosslinked, middle of chain) → 2 N-Acetyl-D-glucosamine(anhydrous)N-Acetylmuramyl-tripeptide  (periplasm)
   Genes: WP_047856969.1 or WP_053066414.1 or WP_053067202.1 or WP_082176011.1

Genes: WP_047856112.1, WP_047853787.1, WP_047853942.1, WP_047857955.1, WP_047860631.1, WP_047853850.1, WP_047856239.1, WP_047860421.1, WP_047858125.1, WP_047861736.1, WP_047856360.1, WP_047857679.1, WP_047857680.1, WP_047857726.1, WP_047857829.1, WP_047860119.1, WP_082175615.1, WP_047856969.1, WP_053066414.1, WP_053067202.1, WP_082176011.1, WP_047856114.1